Organism: Oryza sativa ssp. indica
Source: MapMan bin assignment (PLAZA 5.0)

Genes assigned to this bin (1):
- OsR498G0408376600.01

MapMan bin: Protein biosynthesis > translation initiation > Pre-Initiation Complex (PIC) module > eIF3 mRNA-to-PIC binding complex > component eIF3h
Identifier: 17.4.1.3.8
Parent bin: Protein biosynthesis > translation initiation > Pre-Initiation Complex (PIC) module > eIF3 mRNA-to-PIC binding complex
